Organism: Zea mays
Source: MapMan bin assignment (PLAZA 5.0)

Genes assigned to this bin (2):
- LOC100282043 (photosystem II 11 kD protein)
- LOC100281235 (photosystem II 11 kD protein)

MapMan bin: Photosynthesis > photophosphorylation > photosystem II > assembly > regulatory protein (Psb27)
Identifier: 1.1.1.3.8
Parent bin: Photosynthesis > photophosphorylation > photosystem II > assembly
